A KEGG organism pathway
Organism: Canis lupus familiaris (dog) (Eukaryotes > Animals > Mammals > Carnivora)
Projected from a reference pathway through KEGG orthologs, so not all of it need apply to this organism.

Genes:
  POLE3 (612550): DNA polymerase epsilon subunit 3 [K02326; EC 2.7.7.7]
  RUVBL1 (476512): ruvB-like 1 [K04499; EC 5.6.2.4]
  UCHL5 (478958): ubiquitin carboxyl-terminal hydrolase isozyme L5 isoform X2 [K05610; EC 3.4.19.12]
  ACTB (403580): actin, cytoplasmic 1 [K05692]
  ACTG1 (442937): actin, gamma 1 [K05692]
  ACTG1 (475923): actin, cytoplasmic 2 [K05692]
  HDAC2 (475035): histone deacetylase 2 isoform X1 [K06067; EC 3.5.1.98]
  HDAC1 (487309): histone deacetylase 1 isoform X1 [K06067; EC 3.5.1.98]
  TRRAP (479747): transformation/transcription domain-associated protein isoform X13 [K08874]
  YY1 (611171): transcriptional repressor protein YY1 [K09201]
  119870425: histone-binding protein RBBP4-like [K10752]
  RBBP4 (478149): histone-binding protein RBBP4 isoform X1 [K10752]
  H2AC20 (100855593): histone H2A type 2-C [K11251]
  H2AC21 (100855609): histone H2A type 2-B [K11251]
  H2AC8 (100856200): histone H2A type 1-E isoform X2 [K11251]
  102157138: histone H2A.Z-like [K11251]
  H2AC15 (106558234): histone H2A type 1-E [K11251]
  H2AQ1 (106558405): histone H2A-like [K11251]
  H2AC4 (111093989): histone H2A type 1-B isoform X1 [K11251]
  H2AC9 (111094037): histone H2A type 1-H-like [K11251]
  119863943: LOW QUALITY PROTEIN: histone H2A type 2-C-like isoform X5 [K11251]
  H2AZ2 (475501): histone H2A.V isoform X2 [K11251]
  H2AZ1 (478493): H2A histone family, member Z [K11251]
  MACROH2A1 (481514): core histone macro-H2A.1 isoform X19 [K11251]
  H2AC25 (482203): histone H2A type 3 [K11251]
  H2AC19 (483168): histone H2A type 2-A [K11251]
  H2AJ (486669): histone H2A.J [K11251]
  H2AC1 (488251): LOW QUALITY PROTEIN: histone H2A type 1-A isoform X2 [K11251]
  H2AC2 (488254): histone H2A type 1-H-like [K11251]
  H2AC5 (488262): histone H2A type 1-E [K11251]
  H2AC6 (488268): histone H2A type 1-C [K11251]
  H2AC11 (488289): histone H2A type 1-H [K11251]
  H2AC12 (488291): histone H2A type 1-H-like isoform X1 [K11251]
  H2AC13 (488297): histone H2A type 1 [K11251]
  H2AC16 (488304): histone H2A-beta, sperm-like [K11251]
  H2AC17 (488308): histone H2A type 1-E isoform X4 [K11251]
  MACROH2A2 (489024): core histone macro-H2A.2 isoform X1 [K11251]
  H2AX (489372): histone H2AX [K11251]
  H2AL1Q (491818): histone H2A-Bbd type 1-like [K11251]
  H2AL3 (491827): histone H2A-Bbd type 1-like [K11251]
  H2AC14 (611231): histone H2A type 1-H isoform X3 [K11251]
  H2AB3 (612656): translation initiation factor IF-2-like [K11251]
  KAT5 (483728): histone acetyltransferase KAT5 isoform X1 [K11304; EC 2.3.1.48]
  ING3 (475299): inhibitor of growth protein 3 [K11319]
  EP400 (486227): E1A-binding protein p400 isoform X41 [K11320; EC 5.6.2.-]
  BRD8 (474692): bromodomain-containing protein 8 isoform X4 [K11321]
  EPC2 (476143): enhancer of polycomb homolog 2 isoform X1 [K11322]
  EPC1 (477970): enhancer of polycomb homolog 1 isoform X1 [K11322]
  DMAP1 (475385): DNA methyltransferase 1-associated protein 1 [K11324]
  RUVBL2 (476418): ruvB-like 2 isoform X2 [K11338; EC 5.6.2.3]
  MORF4L1 (610223): mortality factor 4-like protein 1 isoform X1 [K11339]
  ACTL6A (478637): actin-like protein 6A isoform X3 [K11340]
  YEATS4 (474443): YEATS domain-containing protein 4 isoform X1 [K11341]
  MORF4L2 (481001): mortality factor 4-like protein 2 [K11342]
  MRGBP (612425): MRG/MORF4L-binding protein [K11343]
  MEAF6 (475330): chromatin modification-related protein MEAF6 isoform X1 [K11344]
  MBD2 (483975): LOW QUALITY PROTEIN: methyl-CpG-binding domain protein 2 [K11590]
  MBD3 (485080): methyl-CpG-binding domain protein 3 isoform X2 [K11591]
  CHD3 (479489): chromodomain-helicase-DNA-binding protein 3 isoform X15 [K11642; EC 5.6.2.-]
  CHD4 (477714): chromodomain-helicase-DNA-binding protein 4 isoform X2 [K11643; EC 5.6.2.-]
  SMARCA2 (476335): probable global transcription activator SNF2L2 isoform X1 [K11647; EC 5.6.2.-]
  SMARCA4 (476710): transcription activator BRG1 isoform X3 [K11647; EC 5.6.2.-]
  SMARCB1 (486407): SWI/SNF-related matrix-associated actin-dependent regulator of chromatin subfamily B member 1 isoform X2 [K11648]
  SMARCC1 (476640): SWI/SNF complex subunit SMARCC1 [K11649]
  SMARCC2 (481107): SWI/SNF complex subunit SMARCC2 isoform X3 [K11649]
  SMARCD3 (475541): SWI/SNF-related matrix-associated actin-dependent regulator of chromatin subfamily D member 3 isoform X2 [K11650]
  SMARCD2 (480477): SWI/SNF-related matrix-associated actin-dependent regulator of chromatin subfamily D member 2 isoform X2 [K11650]
  SMARCD1 (486548): SWI/SNF-related matrix-associated actin-dependent regulator of chromatin subfamily D member 1 isoform X2 [K11650]
  SMARCE1 (608250): SWI/SNF-related matrix-associated actin-dependent regulator of chromatin subfamily E member 1 [K11651]
  ACTL6B (608417): actin-like protein 6B [K11652]
  ARID1B (484047): AT-rich interactive domain-containing protein 1B isoform X20 [K11653]
  ARID1A (487352): AT-rich interactive domain-containing protein 1A isoform X1 [K11653]
  SMARCA5 (475451): SWI/SNF-related matrix-associated actin-dependent regulator of chromatin subfamily A member 5 [K11654; EC 5.6.2.-]
  BAZ1A (480287): bromodomain adjacent to zinc finger domain protein 1A isoform X1 [K11655]
  CHRAC1 (607681): chromatin accessibility complex protein 1 isoform X1 [K11656]
  RSF1 (476797): remodeling and spacing factor 1 isoform X15 [K11657]
  BAZ1B (479719): tyrosine-protein kinase BAZ1B isoform X1 [K11658]
  RBBP7 (480854): histone-binding protein RBBP7 isoform X1 [K11659]
  MTA3 (111090593): metastasis-associated protein MTA3 isoform X9 [K11660]
  MTA2 (476057): metastasis-associated protein MTA2 isoform X2 [K11660]
  MTA1 (480450): metastasis-associated protein MTA1 isoform X5 [K11660]
  SRCAP (479773): helicase SRCAP isoform X1 [K11661; EC 5.6.2.-]
  ACTR6 (475439): actin-related protein 6 isoform X2 [K11662]
  ZNHIT1 (479729): zinc finger HIT domain-containing protein 1 isoform X1 [K11663]
  VPS72 (475843): vacuolar protein sorting-associated protein 72 homolog [K11664]
  INO80 (478262): chromatin-remodeling ATPase INO80 [K11665; EC 5.6.2.-]
  INO80B (483105): INO80 complex subunit B isoform X2 [K11666]
  INO80C (490484): INO80 complex subunit C isoform X2 [K11667]
  INO80D (488489): INO80 complex subunit D [K11668]
  INO80E (489944): INO80 complex subunit E isoform X4 [K11669]
  TFPT (611475): TCF3 fusion partner isoform X2 [K11670]
  NFRKB (489280): nuclear factor related to kappa-B-binding protein isoform X1 [K11671]
  ACTR5 (477227): actin-related protein 5 [K11672]
  ACTR8 (607274): actin-related protein 8 isoform X4 [K11673]
  MCRS1 (477616): microspherule protein 1 isoform X3 [K11674]
  BRD7 (478130): bromodomain-containing protein 7 isoform X1 [K11723]
  SMARCA1 (481046): probable global transcription activator SNF2L1 isoform X1 [K11727; EC 5.6.2.-]
  BPTF (480467): nucleosome-remodeling factor subunit BPTF isoform X1 [K11728]
  PBRM1 (476593): protein polybromo-1 isoform X50 [K11757]
  ARID2 (100688573): AT-rich interactive domain-containing protein 2 isoform X1 [K11765]
  DPF2 (483743): zinc finger protein ubi-d4 isoform X1 [K13196]
  BAZ2A (481116): bromodomain adjacent to zinc finger domain protein 2A isoform X1 [K15224]
  SS18 (480171): protein SSXT isoform X2 [K15623]
  SS18L1 (485958): calcium-responsive transactivator [K15623]
  BRD9 (609435): bromodomain-containing protein 9 isoform X1 [K22184]
  PHF10 (475037): PHD finger protein 10 isoform X3 [K22197]
  DPF1 (484535): zinc finger protein neuro-d4 isoform X8 [K22198]
  DPF3 (611798): zinc finger protein DPF3 isoform X2 [K22198]
  GATAD2A (484806): transcriptional repressor p66-alpha isoform X5 [K23194]
  GATAD2B (490453): transcriptional repressor p66-beta isoform X1 [K23194]
  PHF6 (612921): PHD finger protein 6 isoform X1 [K23310]
  BACC1 (479477): chromatin complexes subunit BAP18 isoform X3 [K23406]
  BCL7C (479774): B-cell CLL/lymphoma 7 protein family member C [K25605]
  BCL7A (486256): B-cell CLL/lymphoma 7 protein family member A isoform X2 [K25605]
  BCL7B (489808): B-cell CLL/lymphoma 7 protein family member B isoform X2 [K25605]
  BICRA (612119): LOW QUALITY PROTEIN: BRD4-interacting chromatin-remodeling complex-associated protein isoform X1 [K25612]
  BICRAL (474904): BRD4-interacting chromatin-remodeling complex-associated protein-like [K25613]
  CECR2 (477738): cat eye syndrome critical region protein 2 isoform X1 [K25830]
  BAZ2B (478762): bromodomain adjacent to zinc finger domain protein 2B isoform X1 [K26167]
  CDK2AP1 (477452): cyclin-dependent kinase 2-associated protein 1 [K26454]
  CDK2AP2 (610458): cyclin-dependent kinase 2-associated protein 2 [K26455]

Name of this pathway: ATP-dependent chromatin remodeling - Canis lupus familiaris (dog)
KEGG pathway cfa03082
Class: Genetic Information Processing > Chromosome
